Organism: Aspergillus sclerotialis. Proteins placed by automatic annotation (unreviewed entries).

Other members. Genes: PHISCL_05496 (A0A3A2ZGQ5)

Pathway: ergot alkaloid biosynthesis (alkaloid biosynthesis) in Aspergillus sclerotialis.
